# Histidine metabolism - Paragemmobacter aquarius
KEGG pathway geh00340
Organism: Paragemmobacter aquarius (Prokaryotes > Bacteria > Alphaproteobacteria > Paragemmobacter)
Projected from a reference pathway through KEGG orthologs, so not all of it need apply to this organism.
Class: Metabolism > Amino acid metabolism

[Histidine biosynthesis, PRPP => histidine (module M00026, partly present)]
1. 5-Phospho-alpha-D-ribose 1-diphosphate <=> 1-(5-Phospho-D-ribosyl)-ATP. 1-(5-Phospho-D-ribosyl)-ATP + Diphosphate <=> ATP + 5-Phospho-alpha-D-ribose 1-diphosphate (R01071, EC 2.4.2.17). Catalysed by ATP phosphoribosyltransferase: HYN69_00700; ATP phosphoribosyltransferase regulatory subunit: HYN69_00705.
2. 1-(5-Phospho-D-ribosyl)-ATP => Phosphoribosyl-AMP. 1-(5-Phospho-D-ribosyl)-ATP + H2O <=> Phosphoribosyl-AMP + Diphosphate (R04035, EC 3.6.1.31). Catalysed by phosphoribosyl-ATP pyrophosphohydrolase: HYN69_04225.
3. Phosphoribosyl-AMP => 5-(5-Phospho-D-ribosylaminoformimino)-1-(5-phosphoribosyl)-imidazole-4-carboxamide. Phosphoribosyl-AMP + H2O <=> 5-(5-Phospho-D-ribosylaminoformimino)-1-(5-phosphoribosyl)-imidazole-4-carboxamide (R04037, EC 3.5.4.19). Catalysed by phosphoribosyl-AMP cyclohydrolase: HYN69_09375, HYN69_19955.
4. 5-(5-Phospho-D-ribosylaminoformimino)-1-(5-phosphoribosyl)-imidazole-4-carboxamide <=> N-(5'-Phospho-D-1'-ribulosylformimino)-5-amino-1-(5''-phospho-D-ribosyl)-4-imidazolecarboxamide (R04640, EC 5.3.1.16). Catalysed by phosphoribosylformimino-5-aminoimidazole carboxamide ribotide isomerase: HYN69_04250.
5. N-(5'-Phospho-D-1'-ribulosylformimino)-5-amino-1-(5''-phospho-D-ribosyl)-4-imidazolecarboxamide => D-erythro-1-(Imidazol-4-yl)glycerol 3-phosphate. N-(5'-Phospho-D-1'-ribulosylformimino)-5-amino-1-(5''-phospho-D-ribosyl)-4-imidazolecarboxamide + L-Glutamine <=> D-erythro-1-(Imidazol-4-yl)glycerol 3-phosphate + 1-(5'-Phosphoribosyl)-5-amino-4-imidazolecarboxamide + L-Glutamate (R04558, EC 4.3.2.10). Catalysed by imidazole glycerol-phosphate synthase subunit HisF: HYN69_04230; imidazole glycerol-phosphate synthase subunit HisH: HYN69_04265.
6. D-erythro-1-(Imidazol-4-yl)glycerol 3-phosphate => 3-(Imidazol-4-yl)-2-oxopropyl phosphate. D-erythro-1-(Imidazol-4-yl)glycerol 3-phosphate <=> 3-(Imidazol-4-yl)-2-oxopropyl phosphate + H2O (R03457, EC 4.2.1.19). Catalysed by imidazoleglycerol-phosphate dehydratase: HYN69_04270.
7. 3-(Imidazol-4-yl)-2-oxopropyl phosphate <=> L-Histidinol phosphate. L-Histidinol phosphate + 2-Oxoglutarate <=> 3-(Imidazol-4-yl)-2-oxopropyl phosphate + L-Glutamate (R03243, EC 2.6.1.9). Catalysed by histidinol-phosphate aminotransferase: HYN69_07265, HYN69_16045.
8. L-Histidinol phosphate => L-Histidinol. Reaction R03013. No gene is listed for this step.
9. L-Histidinol => L-Histidinal. L-Histidinol + NAD+ <=> L-Histidinal + NADH + H+ (R03012, EC 1.1.1.23). Catalysed by histidinol dehydrogenase: hisD (HYN69_03065), hisD (HYN69_09995).
10. L-Histidinal => L-Histidine. L-Histidinal + H2O + NAD+ <=> L-Histidine + NADH + H+ (R01163, EC 1.1.1.23). Catalysed by histidinol dehydrogenase: hisD.

[Histidine degradation, histidine => N-formiminoglutamate => glutamate (module M00045, partly present)]
1. L-Histidine => Urocanate. L-Histidine <=> Urocanate + Ammonia (R01168, EC 4.3.1.3). Catalysed by histidine ammonia-lyase: hutH (HYN69_09765).
2. Urocanate => 4-Imidazolone-5-propanoate. 4-Imidazolone-5-propanoate <=> Urocanate + H2O (R02914, EC 4.2.1.49). Catalysed by urocanate hydratase: HYN69_09770.
3. 4-Imidazolone-5-propanoate => N-Formimino-L-glutamate. 4-Imidazolone-5-propanoate + H2O <=> N-Formimino-L-glutamate (R02288, EC 3.5.2.7). Catalysed by imidazolonepropionase: HYN69_09760.
4. N-Formimino-L-glutamate => N-Formyl-L-glutamate. N-Formimino-L-glutamate + H2O <=> N-Formyl-L-glutamate + Ammonia (R02286, EC 3.5.3.13). Catalysed by formimidoylglutamate deiminase: HYN69_09755.
5. N-Formyl-L-glutamate => L-Glutamate. Reaction R00525. No gene is listed for this step.

[Further reactions]
- Imidazole-4-acetaldehyde => Imidazole-4-acetate. Imidazole-4-acetaldehyde + NAD+ + H2O <=> Imidazole-4-acetate + NADH + H+ (R04065, EC 1.2.1.3). Catalysed by aldehyde dehydrogenase (NAD+): HYN69_16320, HYN69_09725, HYN69_02655.
